# Alistipes sp. 6CPBBH3

Carbohydrate-active enzymes of this genome, by CAZy family (locus or protein name [GenBank protein]).
Taxonomy ID: 2585756
Lineage: cellular organisms; Bacteria; Pseudomonadati; FCB group; Bacteroidota/Chlorobiota group; Bacteroidota; Bacteroidia; Bacteroidales; Rikenellaceae; Alistipes; unclassified Alistipes
Glycoside Hydrolases (GH) in 49 proteins; GlycosylTransferases (GT) in 29 proteins; Carbohydrate Esterases (CE) in 2 proteins; Carbohydrate-Binding Modules (CBM) in 6 proteins

GH2 (7): A6CPBBH3_17090 [BBL15070.1]; A6CPBBH3_17920 [BBL15153.1]; A6CPBBH3_03020 [BBL13663.1]; A6CPBBH3_26300 [BBL15991.1]; A6CPBBH3_08230 (fragment) [BBL14184.1]; A6CPBBH3_00900 [BBL13451.1]; A6CPBBH3_20300 (fragment) [BBL15391.1]
GH3 (4): A6CPBBH3_17600 [BBL15121.1]; A6CPBBH3_02780 [BBL13639.1]; A6CPBBH3_01750 [BBL13536.1]; A6CPBBH3_03040 [BBL13665.1]
GH13 (2): A6CPBBH3_07310 [BBL14092.1]; A6CPBBH3_05950 [BBL13956.1]
GH15 (1): A6CPBBH3_17110 [BBL15072.1]
GH16 (3): A6CPBBH3_03030 [BBL13664.1]; A6CPBBH3_03100 [BBL13671.1]; A6CPBBH3_03090 [BBL13670.1]
GH20 (4): A6CPBBH3_12260 [BBL14587.1]; A6CPBBH3_24950 [BBL15856.1]; A6CPBBH3_17870 [BBL15148.1]; A6CPBBH3_03080 (fragment) [BBL13669.1]
GH23 (1): A6CPBBH3_20260 [BBL15387.1]
GH23+CBM50 (1): A6CPBBH3_17190 [BBL15080.1]
GH24 (1): A6CPBBH3_07520 [BBL14113.1]
GH26 (2): A6CPBBH3_25510 [BBL15912.1]; A6CPBBH3_25520 [BBL15913.1]
GH27 (1): A6CPBBH3_16140 [BBL14975.1]
GH36 (1): A6CPBBH3_00230 [BBL13384.1]
GH37 (1): A6CPBBH3_25530 [BBL15914.1]
GH38 (1): A6CPBBH3_02890 [BBL13650.1]
GH39 (1): A6CPBBH3_18060 [BBL15167.1]
GH57 (1): A6CPBBH3_00680 [BBL13429.1]
GH73+CBM50 (1): A6CPBBH3_04920 [BBL13853.1]
GH78 (2): A6CPBBH3_03620 [BBL13723.1]; A6CPBBH3_17080 [BBL15069.1]
GH97 (2): A6CPBBH3_25460 [BBL15907.1]; A6CPBBH3_07340 [BBL14095.1]
GH106 (2): A6CPBBH3_05160 [BBL13877.1]; A6CPBBH3_18560 [BBL15217.1]
GH109 (1): A6CPBBH3_20790 [BBL15440.1]
GH123 (1): A6CPBBH3_00980 [BBL13459.1]
GH130 (1): A6CPBBH3_25470 [BBL15908.1]
GH133 (1): A6CPBBH3_00700 [BBL13431.1]
GH144 (2): A6CPBBH3_01740 [BBL13535.1]; A6CPBBH3_01760 [BBL13537.1]
GH171 (1): A6CPBBH3_16050 [BBL14966.1]
GHnc (1): A6CPBBH3_27240 [BBL16085.1]
GT2 (11): A6CPBBH3_08610 [BBL14222.1]; A6CPBBH3_11120 [BBL14473.1]; A6CPBBH3_27210 [BBL16082.1]; A6CPBBH3_00770 [BBL13438.1]; A6CPBBH3_27220 [BBL16083.1]; A6CPBBH3_08620 [BBL14223.1]; A6CPBBH3_20860 [BBL15447.1]; A6CPBBH3_09010 [BBL14262.1]; A6CPBBH3_00780 [BBL13439.1]; A6CPBBH3_02610 [BBL13622.1]; A6CPBBH3_18920 (ExoA) [BBL15253.1]
GT3+GT35 (1): A6CPBBH3_00710 [BBL13432.1]
GT4 (6): A6CPBBH3_18850 (fragment) [BBL15246.1]; A6CPBBH3_11130 [BBL14474.1]; A6CPBBH3_18900 [BBL15251.1]; A6CPBBH3_09130 [BBL14274.1]; A6CPBBH3_00690 [BBL13430.1]; A6CPBBH3_18890 [BBL15250.1]
GT5 (1): A6CPBBH3_27340 (fragment) [BBL16095.1]
GT9 (1): A6CPBBH3_04940 [BBL13855.1]
GT19 (1): A6CPBBH3_00590 (LpxB) [BBL13420.1]
GT20 (1): A6CPBBH3_17100 [BBL15071.1]
GT28 (1): A6CPBBH3_26480 (MurG) [BBL16009.1]
GT30 (1): A6CPBBH3_16700 [BBL15031.1]
GT51 (1): A6CPBBH3_04810 [BBL13842.1]
GT119 (2): A6CPBBH3_22240 [BBL15585.1]; A6CPBBH3_00330 [BBL13394.1]
GTnc (1): A6CPBBH3_26900 [BBL16051.1]
CE4 (1): A6CPBBH3_04720 [BBL13833.1]
CE11 (1): A6CPBBH3_05990 [BBL13960.1]
CBM20+CBM20+GH77 (1): A6CPBBH3_11170 [BBL14478.1]
CBM32 (1): A6CPBBH3_17970 [BBL15158.1]
CBM48+GH13 (1): A6CPBBH3_14260 [BBL14787.1]
CBM50 (1): A6CPBBH3_12880 [BBL14649.1]